Path2Models BMID000000140638: Inositol phosphate metabolism
Organism: Nematostella vectensis
35 reactions and 39 genes.
The model assigns no subsystems; reactions are grouped by the KEGG pathway of their KEGG reaction, so a group may be only a fragment of its pathway. Arrows are two-way because the pipeline did not curate directions.

reaction | equation | compartment | EC | gene rule | PMID
MNXR5115_i: D-glyceraldehyde-3-phosphate aldose-ketose-isomerase | glycerone phosphate ⇌ D-glyceraldehyde 3-phosphate | intracellular | 5.3.1.1 | NEMVE_v1g150703 or NEMVE_v1g166299 or NEMVE_v1g231584 | -
MNXR3107_i: myo-Inositol:oxygen oxidoreductase | H(+) + H2O + D-glucopyranuronate ⇌ myo-inositol + dioxygen | intracellular | 1.13.99.1 | NEMVE_v1g171813 | -
MNXR3547_i: 1D-myo-Inositol 4-phosphate phosphohydrolase | H2O + 1D-myo-inositol 4-phosphate(2-) ⇌ myo-inositol + phosphate | intracellular | 3.1.3.25 | NEMVE_v1g166138 or NEMVE_v1g171986 | -
MNXR3546_i: 1D-myo-Inositol 3-phosphate phosphohydrolase | H2O + 1D-myo-inositol 3-phosphate(2-) ⇌ myo-inositol + phosphate | intracellular | 3.1.3.25 | NEMVE_v1g166138 or NEMVE_v1g171986 | -
MNXR3542_i: 1D-myo-Inositol 1-phosphate phosphohydrolase | H2O + 1D-myo-inositol 1-phosphate(2-) ⇌ myo-inositol + phosphate | intracellular | 3.1.3.25 | NEMVE_v1g166138 or NEMVE_v1g171986 | -
MNXR3109_i: myo-Inositol:NAD+ 2-oxidoreductase | H(+) + NADH(2-) + 2,4,6/3,5-pentahydroxycyclohexanone ⇌ myo-inositol + NAD(+) | intracellular | 1.1.1.18 | NEMVE_v1g169715 | -
MNXR8432_i: CDP-diacylglycerol:myo-inositol 3-phosphatidyltransferase | H(+) + CMP + a 1-phosphatidyl-1D-myo-inositol ⇌ myo-inositol + a CDP-diacylglycerol | intracellular | 2.7.8.11 | NEMVE_v1g248046 | -
MNXR3607_i: 3-Oxopropanoate:NAD+ oxidoreductase (decarboxylating, CoA-acetylating) | CoA + 3-oxopropanoate + NAD(+) ⇌ NADH(2-) + CO(2) + acetyl-CoA(4-) | intracellular | 1.2.1.-, 1.2.1.18, 1.2.1.27 | NEMVE_v1g177644 | -
MNXR5704_i: 3-Oxopropanoate:NADP+ oxidoreductase (decarboxylating, CoA-acetylating) | CO(2) + acetyl-CoA(4-) + NADPH ⇌ CoA + 3-oxopropanoate + NADP(+) | intracellular | 1.2.1.-, 1.2.1.18 | NEMVE_v1g177644 | -
MNXR36685_i: D-chiro-inositol:NAD+ oxidoreductase | H(+) + NADH(2-) + 2D-2,3,5/4,6-pentahydroxycyclohexanone ⇌ 1D-chiro-inositol + NAD(+) | intracellular | 1.1.1.18, 1.1.1.n6 | NEMVE_v1g169715 | -
MNXR48905_i: Phosphatidylinositol-3,4,5-trisphosphate 3-phosphohydrolase | H2O + 1-phosphatidyl-1D-myo-inositol 3,4,5-trisphosphate ⇌ 1-phosphatidyl-1D-myo-inositol 3,4-bisphosphate + phosphate | intracellular | 3.1.3.67, 3.1.3.86 | NEMVE_v1g131389 | -
MNXR54848_i: ATP:1-phosphatidyl-1D-myo-inositol-5-phosphate 4-phosphotransferase | H(+) + 1-phosphatidyl-1D-myo-inositol 3,4-bisphosphate + ADP ⇌ ATP + 1-phosphatidyl-1D-myo-inositol 5-phosphate(3-) | intracellular | 2.7.1.149 | NEMVE_v1g237340 | -
MNXR57086_i: ATP:1-phosphatidyl-1D-myo-inositol 3-phosphotransferase | H(+) + 1-phosphatidyl-1D-myo-inositol 5-phosphate(3-) + ADP ⇌ ATP + a 1-phosphatidyl-1D-myo-inositol | intracellular | 2.7.1.137 | NEMVE_v1g1773 or NEMVE_v1g91901 or NEMVE_v1g84479 | -
MNXR8275_i: ATP:1-Phosphatidyl-1D-myo-inositol 4-phosphotransferase | H(+) + 1-phosphatidyl-1D-myo-inositol 4-phosphate + ADP ⇌ ATP + a 1-phosphatidyl-1D-myo-inositol | intracellular | 2.7.1.67 | NEMVE_v1g123184 or NEMVE_v1g165173 | -
MNXR37346_i: 1-Phosphatidyl-1D-myo-inositol 3-phosphate 3-phosphohydrolase | H2O + 1-phosphatidyl-1D-myo-inositol 5-phosphate(3-) ⇌ a 1-phosphatidyl-1D-myo-inositol + phosphate | intracellular | 3.1.3.-, 3.1.3.64 | NEMVE_v1g1773 or NEMVE_v1g91901 | -
MNXR56703_i: ATP:1-phosphatidyl-1D-myo-inositol-3-phosphate 5-phosphotransferase | H(+) + ADP + 1-phosphatidyl-1D-myo-inositol 3,5-bisphosphate ⇌ ATP + 1-phosphatidyl-1D-myo-inositol 5-phosphate(3-) | intracellular | 2.7.1.150 | NEMVE_v1g201207 | -
MNXR54849_i: 1-phosphatidyl-1D-myo-inositol-3,4-bisphosphate 4-phosphohydrolase | H2O + 1-phosphatidyl-1D-myo-inositol 3,4-bisphosphate ⇌ 1-phosphatidyl-1D-myo-inositol 5-phosphate(3-) + phosphate | intracellular | 3.1.3.66, 3.1.3.78 | NEMVE_v1g87547 | -
MNXR16956_i: Phosphatidyl-myo-inositol-4,5-bisphosphate 4-phosphohydrolase | H2O + 1-phosphatidyl-1D-myo-inositol 3,4-bisphosphate ⇌ 1-phosphatidyl-1D-myo-inositol 4-phosphate + phosphate | intracellular | 3.1.3.36, 3.1.3.64 | NEMVE_v1g164307 or NEMVE_v1g174916 or NEMVE_v1g215928 or NEMVE_v1g105451 or NEMVE_v1g146305 | -
MNXR16287_i: ATP:1-phosphatidyl-1D-myo-inositol-4-phosphate 5-phosphotransferase | H(+) + 1-phosphatidyl-1D-myo-inositol 3,4-bisphosphate + ADP ⇌ 1-phosphatidyl-1D-myo-inositol 4-phosphate + ATP | intracellular | 2.7.1.154, 2.7.1.68 | NEMVE_v1g105451 or NEMVE_v1g146305 or NEMVE_v1g90881 or NEMVE_v1g164307 or NEMVE_v1g174916 or NEMVE_v1g215928 or NEMVE_v1g84479 | -
MNXR54751_i: 1-Phosphatidyl-1D-myo-inositol-4,5-bisphosphate inositoltrisphosphohydrolase | H2O + 1-phosphatidyl-1D-myo-inositol 3,4-bisphosphate ⇌ H(+) + 1D-myo-inositol 1,4,5-trisphosphate + 1,2-diacyl-sn-glycerol | intracellular | 3.1.4.11 | NEMVE_v1g101739 or NEMVE_v1g114299 or NEMVE_v1g124290 or NEMVE_v1g136833 or NEMVE_v1g174 | -
MNXR3535_i: ATP:1D-myo-inositol-1,4,5-trisphosphate 6-phosphotransferase | H(+) + 1D-myo-inositol 1,4,5,6-tetrakisphosphate(8-) + ADP ⇌ 1D-myo-inositol 1,4,5-trisphosphate + ATP | intracellular | 2.7.1.151 | NEMVE_v1g219446 | -
MNXR5587_i: D-myo-Inositol 1,3,4,5-tetrakisphosphate 3-phosphohydrolase | H2O + 1D-myo-inositol 1,3,4,5-tetrakisphosphate(8-) ⇌ 1D-myo-inositol 1,4,5-trisphosphate + phosphate | intracellular | 3.1.3.62 | NEMVE_v1g197800 | -
MNXR3536_i: ATP:1D-myo-inositol-1,4,5-trisphosphate 3-phosphotransferase | H(+) + 1D-myo-inositol 1,3,4,5-tetrakisphosphate(8-) + ADP ⇌ 1D-myo-inositol 1,4,5-trisphosphate + ATP | intracellular | 2.7.1.127 | NEMVE_v1g88290 | -
MNXR3537_i: D-myo-Inositol-1,4,5-trisphosphate 5-phosphohydrolase | H2O + 1D-myo-inositol 1,4,5-trisphosphate ⇌ 1D-myo-inositol 1,4-bisphosphate(4-) + phosphate | intracellular | 3.1.3.56 | NEMVE_v1g196982 or NEMVE_v1g248701 | -
MNXR3539_i: D-myo-Inositol-1,4-bisphosphate 1-phosphohydrolase | 1D-myo-inositol 1,4-bisphosphate(4-) + H2O ⇌ 1D-myo-inositol 4-phosphate(2-) + phosphate | intracellular | 3.1.3.57 | NEMVE_v1g171762 | -
MNXR56705_i: ATP:1-phosphatidyl-1D-myo-inositol-4,5-bisphosphate 3-phosphotransferase | H(+) + ADP + 1-phosphatidyl-1D-myo-inositol 3,4,5-trisphosphate ⇌ 1-phosphatidyl-1D-myo-inositol 3,4-bisphosphate + ATP | intracellular | 2.7.1.153 | NEMVE_v1g242402 or NEMVE_v1g84479 | -
MNXR3527_i: D-myo-Inositol 1,3,4,5-tetrakisphosphate 5-phosphohydrolase | H2O + 1D-myo-inositol 1,3,4,5-tetrakisphosphate(8-) ⇌ 1D-myo-inositol 1,3,4-trisphosphate(6-) + phosphate | intracellular | 3.1.3.56 | NEMVE_v1g196982 or NEMVE_v1g248701 | -
MNXR12860_i: ATP:1D-myo-inositol-1,3,4-trisphosphate 5-phosphotransferase | H(+) + 1D-myo-inositol 1,3,4,5-tetrakisphosphate(8-) + ADP ⇌ ATP + 1D-myo-inositol 1,3,4-trisphosphate(6-) | intracellular | 2.7.1.134, 2.7.1.159 | NEMVE_v1g170935 | -
MNXR3531_i: ATP:1D-myo-inositol-1,3,4-trisphosphate 6-phosphotransferase | H(+) + ADP + myo-inositol 1,3,4,6-tetrakisphosphate(8-) ⇌ ATP + 1D-myo-inositol 1,3,4-trisphosphate(6-) | intracellular | 2.7.1.127, 2.7.1.134, 2.7.1.159 | NEMVE_v1g170935 | -
MNXR55711_i: D-myo-Inositol 1,3,4-trisphosphate 1-phosphohydrolase | H2O + 1D-myo-inositol 1,3,4-trisphosphate(6-) ⇌ D-myo-inositol (3,4)-bisphosphate + phosphate | intracellular | 3.1.3.57 | NEMVE_v1g171762 | -
MNXR55714_i: D-myo-Inositol-3,4-bisphosphate 4-phosphohydrolase | H2O + D-myo-inositol (3,4)-bisphosphate ⇌ 1D-myo-inositol 3-phosphate(2-) + phosphate | intracellular | 3.1.3.66 | NEMVE_v1g87547 | -
MNXR60386_i: 1D-myo-inositol-3-phosphate lyase (isomerizing) | beta-D-glucose 6-phosphate(2-) ⇌ 1D-myo-inositol 3-phosphate(2-) | intracellular | 5.5.1.4 | NEMVE_v1g229609 | -
MNXR33986_i: ATP:1D-myo-inositol 1,3,4,5,6-pentakisphosphate 2-phosphotransferase | H(+) + 1D-myo-inositol hexakisphosphate + ADP ⇌ ATP + myo-inositol 1,3,4,5,6-pentakisphosphate(10-) | intracellular | 2.7.1.158 | NEMVE_v1g194596 | -
MNXR33787_i: ATP:1D-myo-inositol-1,4,5-trisphosphate 6-phosphotransferase | H(+) + ADP + myo-inositol 1,3,4,5,6-pentakisphosphate(10-) ⇌ 1D-myo-inositol 1,4,5,6-tetrakisphosphate(8-) + ATP | intracellular | 2.7.1.134, 2.7.1.151 | NEMVE_v1g219446 | -
MNXR33978_i: ATP:1D-myo-inositol-3,4,5,6-tetrakisphosphate 1-phosphotransferase | H(+) + ADP + myo-inositol 1,3,4,5,6-pentakisphosphate(10-) ⇌ 1D-myo-inositol 3,4,5,6-tetrakisphosphate(8-) + ATP | intracellular | 2.7.1.134, 2.7.1.151 | NEMVE_v1g170935 | -

Genes: NEMVE_v1g150703, NEMVE_v1g166299, NEMVE_v1g231584, NEMVE_v1g171813, NEMVE_v1g177644, NEMVE_v1g237340, NEMVE_v1g164307, NEMVE_v1g174916, NEMVE_v1g215928, NEMVE_v1g105451, NEMVE_v1g146305, NEMVE_v1g219446, NEMVE_v1g131389, NEMVE_v1g197800, NEMVE_v1g196982, NEMVE_v1g248701, NEMVE_v1g88290, NEMVE_v1g170935, NEMVE_v1g171762, NEMVE_v1g87547, NEMVE_v1g229609, NEMVE_v1g166138, NEMVE_v1g171986, NEMVE_v1g123184, NEMVE_v1g165173, NEMVE_v1g90881, NEMVE_v1g84479, NEMVE_v1g1773, NEMVE_v1g91901, NEMVE_v1g101739, NEMVE_v1g114299, NEMVE_v1g124290, NEMVE_v1g136833, NEMVE_v1g174, NEMVE_v1g194596, NEMVE_v1g242402, NEMVE_v1g169715, NEMVE_v1g201207, NEMVE_v1g248046